External stimuli response > damage > Pep-elicitor peptide receptor kinase (PEPR)
Populus trichocarpa, MapMan bin assignment (PLAZA 5.0)

Identifier: 26.8.2
Parent bin: External stimuli response > damage

Genes assigned to this bin (2):
- LOC7486765 (receptor-like protein kinase)
- LOC7497791 (receptor-like protein kinase)
